UMP biosynthesis via de novo pathway in Rhizobium rosettiformans

Class: Pyrimidine metabolism. Proteins placed by automatic annotation (unreviewed entries).

Sub-pathway: (S)-dihydroorotate from bicarbonate
Step 1 of 3: carbamoyl-phosphate synthase (glutamine-hydrolyzing) (EC 6.3.5.5); glutaminase (EC 3.5.1.2). Genes: carA (HNR26_002940, A0A7W8HRN0)
  hydrogencarbonate + L-glutamine + 2 ATP + H2O = carbamoyl phosphate + L-glutamate + 2 ADP + phosphate + 2 H(+) [RHEA:18633]
  L-glutamine + H2O = L-glutamate + NH4(+) [RHEA:15889]
Step 1 of 3: carbamoyl-phosphate synthase (glutamine-hydrolyzing) (EC 6.3.5.5); carbamoyl-phosphate synthase (ammonia) (EC 6.3.4.16). Genes: carB (HNR26_002928, A0A7W8MDV8)
  hydrogencarbonate + L-glutamine + 2 ATP + H2O = carbamoyl phosphate + L-glutamate + 2 ADP + phosphate + 2 H(+) [RHEA:18633]
  hydrogencarbonate + NH4(+) + 2 ATP = carbamoyl phosphate + 2 ADP + phosphate + 2 H(+) [RHEA:18029]
Step 2 of 3: aspartate carbamoyltransferase (EC 2.1.3.2). Genes: pyrB (HNR26_003734, A0A7W8HT79)
  carbamoyl phosphate + L-aspartate = N-carbamoyl-L-aspartate + phosphate + H(+) [RHEA:20013]
Step 3 of 3: dihydroorotase (EC 3.5.2.3). Genes: pyrC (HNR26_003902, A0A7W8ME53)
  (S)-dihydroorotate + H2O = N-carbamoyl-L-aspartate + H(+) [RHEA:24296]

Sub-pathway: orotate from (S)-dihydroorotate (quinone route)
Step 1 of 1: dihydroorotate dehydrogenase (quinone) (EC 1.3.5.2). Genes: pyrD (HNR26_003939, A0A7W8HT77)
  (S)-dihydroorotate + a quinone = orotate + a quinol [RHEA:30187]

Sub-pathway: UMP from orotate
Step 1 of 2: orotate phosphoribosyltransferase (EC 2.4.2.10). Genes: pyrE (HNR26_003904, A0A7W8HV38)
  orotidine 5'-phosphate + diphosphate = orotate + 5-phospho-alpha-D-ribose 1-diphosphate [RHEA:10380]
Step 2 of 2: orotidine-5'-phosphate decarboxylase (EC 4.1.1.23). Genes: pyrF (HNR26_002205, A0A7W8HQD3)
  orotidine 5'-phosphate + H(+) = UMP + CO2 [RHEA:11596]
